BMP2
Organism: Sus scrofa

Receptors in cell-cell communication lists:
- ACVR1: listed by ConnectomeDB2025; inferred from the human pair; PMID 28977600
- ACVR2A: listed by ConnectomeDB2025; inferred from the human pair; PMID 21702718, 9748228
- ACVR2B (Activin receptor type-2B): listed by ConnectomeDB2025; inferred from the human pair; PMID 21702718, 9748228
- BMPR1A: listed by ConnectomeDB2025; inferred from the human pair; PMID 10692589, 10712517, 10881198, 15064755, 19735544, 19956691, 21702718, 9748228
- BMPR1B: listed by ConnectomeDB2025; inferred from the human pair; PMID 10712517, 19735544, 19956691, 21702718, 7811286, 9748228, 9872992
- BMPR2: listed by ConnectomeDB2025; inferred from the human pair; PMID 10712517, 10880444, 21702718, 7791754
- ENG (Endoglin): listed by ConnectomeDB2025; inferred from the human pair; PMID 9872992
- HJV: listed by ConnectomeDB2025; inferred from the human pair; PMID 18287331, 23029472
- RGMA: listed by ConnectomeDB2025; inferred from the human pair; PMID 23029472
- RGMB: listed by ConnectomeDB2025; inferred from the human pair; PMID 15671031, 23029472